Organism: Zea mays Ki11
Source: MaizeGDB_E2P2_Ki11 E2P2 pathway table (computationally predicted pathway/genome database)

Reaction steps:
1. L-aspartate + ATP => L-aspartyl-4-phosphate + ADP (EC 2.7.2.4)
   enzyme: aspartate kinase, encoded by Zm00030ab064310, Zm00030ab094750, Zm00030ab097450, Zm00030ab142600, Zm00030ab177750, Zm00030ab181760, Zm00030ab221280, Zm00030ab258910, Zm00030ab293320, Zm00030ab300200, Zm00030ab310180, Zm00030ab419790, Zm00030ab424690
2. L-aspartyl-4-phosphate + NADPH + H+ <=> L-aspartate 4-semialdehyde + phosphate + NADP+ (EC 1.2.1.11)
   enzyme: aspartate-semialdehyde dehydrogenase, encoded by Zm00030ab215660
3. pyruvate + L-aspartate 4-semialdehyde => (2S,4S)-4-hydroxy-2,3,4,5-tetrahydrodipicolinate + H2O + H+ (EC 4.3.3.7)
   enzyme: 4-hydroxy-tetrahydrodipicolinate synthase, encoded by Zm00030ab072830, Zm00030ab391650
4. (2S,4S)-4-hydroxy-2,3,4,5-tetrahydrodipicolinate + NAD(P)H + H+ => (S)-2,3,4,5-tetrahydrodipicolinate + NAD(P)+ + H2O (EC 1.17.1.8)
   enzyme: 4-hydroxy-tetrahydrodipicolinate reductase, encoded by Zm00030ab001490, Zm00030ab176200, Zm00030ab401450
5. (S)-2,3,4,5-tetrahydrodipicolinate + L-glutamate + H2O + H+ <=> L,L-diaminopimelate + 2-oxoglutarate (EC 2.6.1.83)
   enzyme: LL-diaminopimelate aminotransferase, encoded by Zm00030ab008570, Zm00030ab014290, Zm00030ab120790, Zm00030ab399190
6. L,L-diaminopimelate => meso-diaminopimelate (EC 5.1.1.7)
   enzyme: diaminopimelate epimerase, encoded by Zm00030ab028940, Zm00030ab136820
7. meso-diaminopimelate + H+ => L-lysine + CO2 (EC 4.1.1.20)
   enzyme: diaminopimelate decarboxylase, encoded by Zm00030ab164290, Zm00030ab410130

Genes (27): Zm00030ab064310, Zm00030ab094750, Zm00030ab097450, Zm00030ab142600, Zm00030ab177750, Zm00030ab181760, Zm00030ab221280, Zm00030ab258910, Zm00030ab293320, Zm00030ab300200, Zm00030ab310180, Zm00030ab419790, Zm00030ab424690, Zm00030ab215660, Zm00030ab072830, Zm00030ab391650, Zm00030ab001490, Zm00030ab176200, Zm00030ab401450, Zm00030ab008570, Zm00030ab014290, Zm00030ab120790, Zm00030ab399190, Zm00030ab028940, Zm00030ab136820, Zm00030ab164290, Zm00030ab410130

Pathway name: L-lysine biosynthesis VI

Identifier: PWY-5097
Pathway class: L-lysine Biosynthesis
Evidence in the reference record: computational

Summary (from the reference record of this pathway):
Lysine biosynthesis in plants was thought to be identical to the prokaryotic DAP (diaminopimelate) pathway that uses N-succinylated intermediates [PMID 15652176] (See L-lysine biosynthesis I in MetaCyc). However the Arabidopsis genome does not contain a tetrahydrodipicolinate succinylase homolog catalyzing reaction EC 2.3.1.117. Further more, the Arabidopsis homologs of N-succinyldiaminopimelate-aminotransferase and N-succinyl-L-diaminopimelate desuccinylase, catalyzing the consequent steps 2.6.1.17 and 3.5.1.18, respectively, are not likely to function in lysine biosynthesis[PMID 15652176]. It suggested that plants may synthesize lysine via an enzyme that by pass the three reactions by directly converting tetrahydrodipicolinate to L,L-diaminopimelate. An recent article by Hudson and colleagues [PMID 16361515] indeed demonstrated that Arabidopsis has an functional L,L-diaminopimelate aminotransferase that fulfills the catalytic activity. In addition, this enzymatic activity was detected in several other plant species including soybean, spinach, and moss (P. patens) [PMID 16361515]. The Arabidopsis enzyme catalyzes a reversible reaction. Although the forward reaction towards lysine biosynthesis is unfavorable, the enzyme was shown to be involved in lysine biosynthesis under physiological conditions by functional complementation of the E.coli lysine biosynthesis double mutant of dapD and dapE. The first committed enzyme of lysine biosynthesis, dihydrodipicolinate synthase, is feedback regulated by lysine[PMID 8000011]. Its catalyzed reaction is the rate-limiting step for lysine biosynthesis. L,L-diaminopimelate aminotransferase may impose another regulation point of lysine biosynthesis. Using maize cultured embryo cells, it was shown that the overall rate of lysine synthesis is in the same range of the forward reaction catalyzed by L,L-diaminopimelate aminotransferase [PMID 16361515]. Lysine biosynthesis occurs within chloroplasts. No evidence exists for extra plastidic location of the pathway [PMID 15652176]. General Background Several pathways have been recognized in bacteria, most algae, fungi and higher plants for the biosynthesis of lysine. They are divided into two groups - the diaminopimelate (DAP) pathways, and the L-2-aminoadipate (AAA) pathways. In the pathways that belong to the DAP group, lysine is produced from aspartate (along with methionine, threonine and isoleucine). All of these pathways share the upper segments, which include the four steps required for conversion of L-aspartate to (S)-2,3,4,5-tetrahydrodipicolinate. They also share the last step, which is the conversion of the intermediate meso-diaminopimelate (D,L-DAP, or meso-DAP) to lysine. However, these pathways differ in the routes leading from (S)-2,3,4,5-tetrahydrodipicolinate to meso-diaminopimelate. The four variations include: (I) the succinylase variant (see L-lysine biosynthesis I), which involves succinylated intermediates. In this route (S)-2,3,4,5-tetrahydrodipicolinate is coverted to meso-diaminopimelate in four enzymatic steps. (II) the acetylase variant (see L-lysine biosynthesis II), which involves acetylated intermediates. This route also involves four enzymatic steps for the conversion of (S)-2,3,4,5-tetrahydrodipicolinate to meso-diaminopimelate. (III) the dehydrogenase variant (see L-lysine biosynthesis III), in which (S)-2,3,4,5-tetrahydrodipicolinate is converted to meso-diaminopimelate in a single enzymatic step. (IV) the diaminopimelate-aminotransferase variant (see L-lysine biosynthesis VI), in which (S)-2,3,4,5-tetrahydrodipicolinate is converted to meso-diaminopimelate in two steps. (VI) the L,L-diaminopimelate aminotransferase variant (this pathway), in which (S)-2,3,4,5-tetrahydrodipicolinate is converted to L,L-diaminopimelate in a single step. In addition to lysine, the pathways in this group also produce meso-DAP, which is an important metabolite on its own (for example, as a constituent of bacterial cell wall peptidoglycan). The two other pathways belong to the L-2-aminoadipate group. They are found in organisms that have no requirement for meso-DAP, as it is not a component of their cell walls. These pathways also share the first segments, leading to the synthesis of the intermediate α-aminoadipate. However, in yeast and fungi, as well as Euglena, the pathway continues with the key enzyme α-aminoadipate reductase, leading to the intermediate saccharopine (see L-lysine biosynthesis IV), while in prokaryotes the pathway continues in a path similar to bacterial arginine biosynthesis (see L-lysine biosynthesis V). Most of the bacteria which have been investigated in detail appear to utilize only one of these pathways [PMID 1906065]. A few exceptions include Paenibacillus macerans, in which variants (II) and (III) seem to coexist, and Corynebacterium glutamicum, in which variant (I) and (III) coexist [PMID 1906065]. Lysine is one of the 10 essential amino acids that mammals are unable to synthesize, and must therefore acquire in their diets.
